# Dca5430 targets (part 2 of 2)

Organism: Dianthus caryophyllus
Source: PlantRegMap
Method: promoter scan with the factor's binding motif, no further support

Genes with the motif in their promoter, continued:
Dca37793, Dca37794, Dca37797, Dca37800, Dca37808, Dca37831, Dca37863, Dca37870, Dca37871, Dca37981, Dca37982, Dca37984, Dca38024, Dca38039, Dca38048, Dca38049, Dca38050, Dca38052, Dca3806, Dca38063, Dca38104, Dca3812, Dca38125, Dca38129, Dca38158,
Dca38205, Dca3827, Dca38282, Dca38283, Dca38285, Dca38299, Dca38315, Dca38316, Dca38322, Dca38338, Dca3838, Dca38384, Dca38403, Dca38477, Dca38479, Dca38484, Dca38493, Dca38511, Dca38531, Dca3854, Dca38563, Dca38565, Dca38567, Dca38588, Dca38589,
Dca38606, Dca38614, Dca38616, Dca3865, Dca38655, Dca38660, Dca38669, Dca38670, Dca38678, Dca38683, Dca38704, Dca38718, Dca38721, Dca3875, Dca38760, Dca38774, Dca38786, Dca38803, Dca38830, Dca38835, Dca38839, Dca3884, Dca38868, Dca38869, Dca38874,
Dca38888, Dca38891, Dca38917, Dca38918, Dca3892, Dca38924, Dca3893, Dca38932, Dca38962, Dca38966, Dca38997, Dca39008, Dca39011, Dca39014, Dca39035, Dca3905, Dca39072, Dca39145, Dca39169, Dca39191, Dca39239, Dca39240, Dca39249, Dca39258, Dca39264,
Dca39265, Dca39278, Dca39283, Dca39296, Dca39319, Dca39321, Dca39346, Dca39357, Dca39359, Dca39387, Dca39403, Dca39404, Dca39413, Dca39414, Dca39425, Dca39427, Dca39433, Dca39479, Dca39518, Dca39523, Dca39524, Dca3954, Dca39541, Dca3955, Dca39562,
Dca39598, Dca39603, Dca39605, Dca39609, Dca39610, Dca39613, Dca39620, Dca39627, Dca39635, Dca39636, Dca39660, Dca39668, Dca39675, Dca39696, Dca3976, Dca39761, Dca39766, Dca39827, Dca39874, Dca39882, Dca39896, Dca39908, Dca39909, Dca39946, Dca39964,
Dca39965, Dca39979, Dca40009, Dca40022, Dca40024, Dca40028, Dca4007, Dca40073, Dca40091, Dca40118, Dca40121, Dca4014, Dca40186, Dca40189, Dca402, Dca40210, Dca40218, Dca40225, Dca40227, Dca40234, Dca40309, Dca40316, Dca40319, Dca40358, Dca40397,
Dca40400, Dca40410, Dca40421, Dca40440, Dca40457, Dca40464, Dca40491, Dca40509, Dca40510, Dca40511, Dca40521, Dca40539, Dca40552, Dca40625, Dca40626, Dca40660, Dca40695, Dca40717, Dca40732, Dca40750, Dca40751, Dca40764, Dca40770, Dca40772, Dca40773,
Dca40791, Dca40796, Dca40812, Dca40814, Dca40818, Dca40824, Dca4085, Dca40852, Dca40868, Dca40869, Dca40872, Dca40889, Dca40890, Dca40904, Dca4091, Dca40921, Dca40923, Dca40924, Dca40931, Dca40934, Dca40940, Dca40973, Dca40979, Dca40984, Dca40986,
Dca40993, Dca41012, Dca41020, Dca41035, Dca41054, Dca41060, Dca41101, Dca41113, Dca41143, Dca41148, Dca41152, Dca41153, Dca41172, Dca41179, Dca41190, Dca41198, Dca41206, Dca41215, Dca41226, Dca4125, Dca41269, Dca41275, Dca41281, Dca41293, Dca41319,
Dca41351, Dca4136, Dca41373, Dca41376, Dca4140, Dca41404, Dca41411, Dca41424, Dca41453, Dca41461, Dca41468, Dca4147, Dca41470, Dca415, Dca41506, Dca41514, Dca41518, Dca41552, Dca41588, Dca41590, Dca41595, Dca41617, Dca4164, Dca41651, Dca41682,
Dca41695, Dca41703, Dca41744, Dca41749, Dca41789, Dca41794, Dca41810, Dca41828, Dca41879, Dca41889, Dca41890, Dca41893, Dca41905, Dca41906, Dca41953, Dca41955, Dca4197, Dca42005, Dca4202, Dca42022, Dca42031, Dca42039, Dca42042, Dca42044, Dca42045,
Dca42047, Dca42083, Dca42088, Dca4209, Dca4210, Dca42115, Dca4215, Dca42152, Dca42156, Dca42157, Dca42160, Dca42197, Dca42221, Dca42239, Dca42251, Dca4227, Dca42273, Dca42275, Dca4228, Dca42286, Dca42301, Dca4233, Dca42369, Dca42372, Dca42380,
Dca42403, Dca42414, Dca42415, Dca42433, Dca42440, Dca42500, Dca42508, Dca42509, Dca42514, Dca42555, Dca42565, Dca42593, Dca426, Dca42606, Dca42608, Dca42612, Dca42629, Dca42632, Dca42639, Dca42652, Dca42660, Dca42688, Dca42706, Dca42723, Dca42747,
Dca42751, Dca42761, Dca42768, Dca42769, Dca42780, Dca42782, Dca42790, Dca42808, Dca42838, Dca42866, Dca42910, Dca42925, Dca42948, Dca4295, Dca42951, Dca42967, Dca42968, Dca4299, Dca42996, Dca4301, Dca43057, Dca43058, Dca43073, Dca43100, Dca43150,
Dca43154, Dca43156, Dca43157, Dca43163, Dca43172, Dca43185, Dca4319, Dca43205, Dca43208, Dca43212, Dca43224, Dca43237, Dca43252, Dca43269, Dca4327, Dca43286, Dca43321, Dca4338, Dca4341, Dca43414, Dca43430, Dca43432, Dca43438, Dca43463, Dca43495,
Dca43496, Dca43510, Dca43549, Dca43555, Dca43598, Dca43665, Dca4368, Dca43700, Dca43710, Dca43711, Dca43721, Dca43731, Dca43742, Dca43751, Dca43759, Dca43781, Dca43782, Dca43793, Dca43811, Dca43816, Dca43818, Dca43819, Dca43835, Dca43848, Dca43856,
Dca43858, Dca43869, Dca43871, Dca43873, Dca43917, Dca43930, Dca43944, Dca43956, Dca43965, Dca43973, Dca43984, Dca43990, Dca44002, Dca44016, Dca44030, Dca44035, Dca44050, Dca44061, Dca44076, Dca44080, Dca44083, Dca44087, Dca44098, Dca44121, Dca44125,
Dca44126, Dca44133, Dca44144, Dca4415, Dca44177, Dca44196, Dca44221, Dca44236, Dca44237, Dca44279, Dca44280, Dca44284, Dca44287, Dca44289, Dca44317, Dca44327, Dca44336, Dca44343, Dca44346, Dca4444, Dca4446, Dca44477, Dca44479, Dca44480, Dca44486,
Dca44544, Dca4458, Dca44588, Dca44627, Dca44642, Dca44644, Dca44661, Dca44679, Dca44707, Dca44763, Dca44800, Dca44852, Dca44859, Dca44874, Dca44883, Dca44885, Dca44902, Dca4491, Dca44919, Dca44921, Dca44922, Dca44957, Dca44969, Dca44970, Dca44981,
Dca4500, Dca45021, Dca45029, Dca45030, Dca45032, Dca45034, Dca45037, Dca4506, Dca45071, Dca45073, Dca45076, Dca4508, Dca45084, Dca45108, Dca45146, Dca45163, Dca4518, Dca45209, Dca45212, Dca45213, Dca45217, Dca45231, Dca45232, Dca45245, Dca45250,
Dca45269, Dca4527, Dca4528, Dca45290, Dca45304, Dca4531, Dca45327, Dca45334, Dca45340, Dca45353, Dca45356, Dca45379, Dca45399, Dca4540, Dca4544, Dca45445, Dca45456, Dca45472, Dca45488, Dca45501, Dca45518, Dca45520, Dca45525, Dca45527, Dca45547,
Dca45595, Dca45610, Dca45617, Dca45622, Dca45625, Dca45650, Dca4567, Dca45672, Dca4569, Dca45711, Dca45723, Dca45732, Dca45733, Dca45736, Dca4574, Dca4575, Dca45758, Dca45774, Dca45775, Dca45782, Dca45783, Dca45810, Dca45820, Dca45823, Dca45839,
Dca45943, Dca45962, Dca45972, Dca45975, Dca45981, Dca45993, Dca45994, Dca45996, Dca4600, Dca46056, Dca46065, Dca46069, Dca46077, Dca46086, Dca46090, Dca46093, Dca46117, Dca46147, Dca46153, Dca46170, Dca46179, Dca46210, Dca46226, Dca46238, Dca46257,
Dca46262, Dca4627, Dca46275, Dca46288, Dca46292, Dca46307, Dca46314, Dca46380, Dca46397, Dca46417, Dca46418, Dca46426, Dca46472, Dca46473, Dca46484, Dca46485, Dca46486, Dca46506, Dca4651, Dca4652, Dca46546, Dca46548, Dca46554, Dca46561, Dca46582,
Dca46593, Dca46642, Dca46644, Dca46660, Dca46663, Dca46669, Dca46676, Dca46687, Dca46689, Dca46710, Dca46711, Dca46713, Dca46754, Dca46780, Dca46807, Dca46817, Dca46818, Dca46827, Dca46830, Dca46832, Dca46909, Dca46916, Dca46921, Dca46939, Dca46962,
Dca46966, Dca4699, Dca470, Dca47003, Dca47010, Dca47061, Dca47074, Dca4708, Dca47084, Dca47085, Dca47089, Dca47091, Dca47130, Dca47133, Dca47136, Dca47139, Dca4716, Dca47196, Dca47198, Dca47213, Dca47214, Dca47252, Dca47266, Dca47288, Dca47289,
Dca47301, Dca47303, Dca47354, Dca4737, Dca47379, Dca47403, Dca47417, Dca47420, Dca47437, Dca47441, Dca47456, Dca47478, Dca4748, Dca47489, Dca47500, Dca4751, Dca4752, Dca47525, Dca4753, Dca47534, Dca47550, Dca47551, Dca47552, Dca47553, Dca47573,
Dca47575, Dca47584, Dca47586, Dca47608, Dca47613, Dca47647, Dca4766, Dca47663, Dca47664, Dca47670, Dca47671, Dca47677, Dca47678, Dca47715, Dca47719, Dca47731, Dca47734, Dca47736, Dca47739, Dca47751, Dca47779, Dca47786, Dca47818, Dca47831, Dca47833,
Dca47878, Dca47945, Dca47960, Dca47961, Dca47974, Dca4798, Dca47991, Dca47993, Dca480, Dca48001, Dca48002, Dca48003, Dca48004, Dca48008, Dca48011, Dca48044, Dca48048, Dca4805, Dca48083, Dca48102, Dca48115, Dca48138, Dca48149, Dca48150, Dca48153,
Dca48162, Dca48171, Dca48172, Dca48174, Dca48189, Dca48206, Dca48273, Dca48287, Dca48298, Dca483, Dca48306, Dca48323, Dca48327, Dca48338, Dca48350, Dca48354, Dca4836, Dca48366, Dca48370, Dca48375, Dca48394, Dca48395, Dca4840, Dca4842, Dca48431,
Dca48432, Dca48452, Dca48473, Dca48496, Dca48515, Dca48527, Dca48559, Dca48561, Dca48565, Dca48567, Dca48571, Dca48572, Dca48577, Dca48579, Dca48722, Dca48727, Dca48733, Dca48750, Dca48766, Dca48777, Dca48781, Dca48827, Dca48842, Dca48879, Dca48880,
Dca4891, Dca48910, Dca48911, Dca48944, Dca48946, Dca48953, Dca48965, Dca48967, Dca48968, Dca48969, Dca48975, Dca48981, Dca48983, Dca49002, Dca49032, Dca49033, Dca49052, Dca49057, Dca49064, Dca49074, Dca49085, Dca49100, Dca4911, Dca49131, Dca49164,
Dca49194, Dca49195, Dca49199, Dca492, Dca4920, Dca49200, Dca49204, Dca49208, Dca49236, Dca4925, Dca49272, Dca49314, Dca49316, Dca49365, Dca49375, Dca49391, Dca49392, Dca4941, Dca49410, Dca4942, Dca49432, Dca49447, Dca49456, Dca49467, Dca49468,
Dca49470, Dca49493, Dca49509, Dca49510, Dca49526, Dca49528, Dca49536, Dca49547, Dca49557, Dca49565, Dca4957, Dca4960, Dca49602, Dca49616, Dca49681, Dca49689, Dca49718, Dca49749, Dca49753, Dca49775, Dca49777, Dca49786, Dca49802, Dca49806, Dca49813,
Dca49819, Dca49842, Dca4986, Dca49878, Dca49883, Dca49893, Dca49908, Dca49921, Dca49961, Dca49974, Dca49978, Dca49983, Dca5, Dca50013, Dca50022, Dca50024, Dca50025, Dca50030, Dca50048, Dca50051, Dca50086, Dca50096, Dca50133, Dca50148, Dca50151,
Dca50152, Dca50159, Dca50189, Dca50221, Dca50259, Dca50297, Dca50298, Dca50325, Dca50341, Dca50363, Dca5037, Dca50373, Dca50378, Dca50386, Dca50392, Dca50403, Dca50423, Dca50464, Dca50476, Dca50508, Dca50512, Dca50516, Dca50518, Dca5053, Dca50531,
Dca50544, Dca50549, Dca50560, Dca5057, Dca50578, Dca50582, Dca50609, Dca50610, Dca50680, Dca50718, Dca50723, Dca50729, Dca50737, Dca50745, Dca50773, Dca50782, Dca50790, Dca50794, Dca50800, Dca50832, Dca50835, Dca50837, Dca50889, Dca50892, Dca50896,
Dca50908, Dca50932, Dca50933, Dca5094, Dca50940, Dca50943, Dca50971, Dca50988, Dca51, Dca51037, Dca51060, Dca51110, Dca5115, Dca51153, Dca51159, Dca51171, Dca51172, Dca51173, Dca51193, Dca51195, Dca51214, Dca51226, Dca51227, Dca51233, Dca51262,
Dca51267, Dca51269, Dca51287, Dca51288, Dca51309, Dca51319, Dca51340, Dca51369, Dca51373, Dca51382, Dca51390, Dca51398, Dca5140, Dca51406, Dca51408, Dca51414, Dca51418, Dca51449, Dca51468, Dca51469, Dca51493, Dca51495, Dca51507, Dca51515, Dca51557,
Dca51572, Dca51577, Dca51616, Dca51632, Dca5164, Dca51659, Dca5166, Dca51664, Dca51692, Dca51699, Dca51700, Dca51705, Dca51719, Dca51720, Dca51725, Dca51726, Dca51775, Dca51796, Dca51836, Dca51871, Dca5188, Dca5189, Dca51890, Dca51913, Dca5192,
Dca51940, Dca51962, Dca51964, Dca520, Dca52010, Dca52030, Dca52031, Dca52036, Dca52069, Dca52083, Dca52137, Dca52142, Dca52170, Dca5218, Dca52187, Dca5219, Dca52238, Dca5224, Dca52250, Dca52252, Dca52254, Dca52265, Dca5229, Dca52298, Dca5232,
Dca5233, Dca52336, Dca5236, Dca52364, Dca52365, Dca52380, Dca52381, Dca52402, Dca52413, Dca52415, Dca52416, Dca52447, Dca52454, Dca52471, Dca52481, Dca52489, Dca52517, Dca52524, Dca52533, Dca52550, Dca52568, Dca5259, Dca526, Dca52627, Dca52654,
Dca52679, Dca52689, Dca52697, Dca52729, Dca52731, Dca52756, Dca52766, Dca5277, Dca52777, Dca52783, Dca52805, Dca52812, Dca52831, Dca52843, Dca52846, Dca52847, Dca52848, Dca52851, Dca52853, Dca52876, Dca52900, Dca52906, Dca52907, Dca52908, Dca52910,
Dca52911, Dca52922, Dca52931, Dca52997, Dca53021, Dca53066, Dca53067, Dca53094, Dca53105, Dca53109, Dca53111, Dca53120, Dca53122, Dca53128, Dca5313, Dca53130, Dca53150, Dca53162, Dca53176, Dca53181, Dca53216, Dca53219, Dca53264, Dca53282, Dca53284,
Dca53314, Dca53325, Dca5333, Dca53331, Dca5334, Dca53341, Dca53358, Dca5336, Dca53367, Dca53374, Dca53386, Dca53392, Dca53413, Dca53415, Dca53426, Dca53427, Dca53434, Dca53457, Dca53461, Dca53478, Dca53490, Dca53493, Dca53522, Dca53533, Dca53551,
Dca53558, Dca53571, Dca53592, Dca5361, Dca53614, Dca53615, Dca53617, Dca53618, Dca5362, Dca53649, Dca53650, Dca53656, Dca53661, Dca53730, Dca53758, Dca53786, Dca53794, Dca53795, Dca53818, Dca53832, Dca53835, Dca53853, Dca53878, Dca53888, Dca53891,
Dca53908, Dca53909, Dca53943, Dca53961, Dca53962, Dca53976, Dca53999, Dca54017, Dca54031, Dca54046, Dca5410, Dca54104, Dca54105, Dca5413, Dca54157, Dca54192, Dca5420, Dca5422, Dca54227, Dca54228, Dca54255, Dca54270, Dca54273, Dca54305, Dca5431,
Dca54338, Dca54359, Dca54363, Dca54370, Dca54384, Dca54416, Dca54444, Dca54447, Dca54453, Dca54476, Dca545, Dca54511, Dca54598, Dca54616, Dca54621, Dca54652, Dca54661, Dca54663, Dca54681, Dca54715, Dca54723, Dca54753, Dca54757, Dca54760, Dca54810,
Dca5482, Dca54855, Dca54865, Dca5487, Dca54871, Dca54872, Dca549, Dca54931, Dca54935, Dca54951, Dca54959, Dca54970, Dca54990, Dca54993, Dca54998, Dca550, Dca55002, Dca55019, Dca55020, Dca55030, Dca55035, Dca55038, Dca55080, Dca55088, Dca55129,
Dca55147, Dca55160, Dca55175, Dca55183, Dca55201, Dca55207, Dca55213, Dca55233, Dca55239, Dca55257, Dca55273, Dca55284, Dca55315, Dca55323, Dca55335, Dca55340, Dca55352, Dca55361, Dca55367, Dca55376, Dca55411, Dca55415, Dca55429, Dca55485, Dca55517,
Dca55543, Dca55554, Dca55558, Dca55589, Dca5562, Dca55625, Dca5563, Dca55680, Dca55687, Dca55694, Dca5570, Dca55707, Dca55718, Dca55731, Dca55738, Dca55748, Dca55749, Dca55770, Dca55776, Dca55802, Dca55826, Dca55844, Dca55853, Dca55871, Dca55898,
Dca55915, Dca55921, Dca55933, Dca5594, Dca55942, Dca55949, Dca55951, Dca55988, Dca55989, Dca56006, Dca56007, Dca56058, Dca56068, Dca56080, Dca56095, Dca56126, Dca56138, Dca56144, Dca56147, Dca56159, Dca56160, Dca56163, Dca56170, Dca56226, Dca56227,
Dca56233, Dca56235, Dca56247, Dca5625, Dca56277, Dca56296, Dca56299, Dca56302, Dca56354, Dca56364, Dca56365, Dca56371, Dca56382, Dca56393, Dca56401, Dca56417, Dca56436, Dca56440, Dca56471, Dca56472, Dca56475, Dca56483, Dca56484, Dca56485, Dca56505,
Dca5655, Dca56551, Dca56556, Dca56576, Dca56581, Dca56593, Dca56600, Dca5662, Dca56621, Dca5663, Dca56647, Dca56673, Dca56693, Dca56697, Dca567, Dca5671, Dca5672, Dca56727, Dca56731, Dca56732, Dca56735, Dca56763, Dca5677, Dca5679, Dca56815,
Dca56869, Dca56874, Dca56880, Dca56881, Dca56899, Dca5690, Dca56901, Dca56910, Dca56913, Dca56918, Dca56931, Dca56933, Dca56951, Dca56955, Dca56956, Dca56968, Dca5698, Dca56982, Dca5702, Dca57026, Dca57040, Dca57045, Dca57057, Dca57067, Dca57102,
Dca57107, Dca57113, Dca57116, Dca57125, Dca57155, Dca57196, Dca57201, Dca5721, Dca57219, Dca5722, Dca5723, Dca57235, Dca57243, Dca57289, Dca57297, Dca57305, Dca57306, Dca57316, Dca57323, Dca57346, Dca57369, Dca57381, Dca57399, Dca57432, Dca57443,
Dca57451, Dca57458, Dca57468, Dca57479, Dca57481, Dca57482, Dca57483, Dca57484, Dca57516, Dca57536, Dca57560, Dca57561, Dca57562, Dca57570, Dca57596, Dca57618, Dca57620, Dca57629, Dca57632, Dca57637, Dca57664, Dca57685, Dca57689, Dca57700, Dca57746,
Dca57773, Dca57797, Dca57809, Dca57810, Dca57837, Dca57845, Dca57850, Dca57856, Dca57858, Dca57869, Dca57872, Dca57877, Dca57878, Dca57886, Dca57890, Dca57919, Dca57920, Dca57924, Dca57938, Dca57943, Dca57946, Dca57990, Dca57993, Dca58, Dca5800,
Dca58007, Dca58011, Dca58018, Dca58019, Dca58020, Dca58024, Dca58025, Dca58045, Dca58083, Dca58095, Dca581, Dca58100, Dca58109, Dca58116, Dca58130, Dca58131, Dca58140, Dca58175, Dca58235, Dca58239, Dca58256, Dca58260, Dca58295, Dca58302, Dca58306,
Dca58307, Dca58310, Dca58313, Dca58329, Dca58407, Dca58428, Dca58435, Dca58442, Dca58443, Dca58455, Dca58503, Dca58504, Dca58505, Dca58518, Dca58526, Dca58527, Dca58530, Dca58534, Dca58535, Dca58544, Dca58547, Dca58550, Dca58551, Dca58554, Dca58575,
Dca58589, Dca58603, Dca58605, Dca58613, Dca58622, Dca58626, Dca58635, Dca58655, Dca58671, Dca58680, Dca58685, Dca58713, Dca58719, Dca58728, Dca58753, Dca58772, Dca58781, Dca58784, Dca58803, Dca58804, Dca58808, Dca58850, Dca58855, Dca58877, Dca58894,
Dca58918, Dca58925, Dca5894, Dca58964, Dca58970, Dca58971, Dca58980, Dca58994, Dca58996, Dca58998, Dca5900, Dca59002, Dca5901, Dca59014, Dca5902, Dca59071, Dca59089, Dca59169, Dca59177, Dca59178, Dca59186, Dca59189, Dca59190, Dca59191, Dca59198,
Dca5920, Dca59205, Dca59233, Dca59271, Dca59293, Dca59318, Dca59328, Dca59330, Dca59331, Dca59355, Dca5936, Dca59366, Dca59400, Dca59412, Dca59426, Dca59436, Dca59483, Dca59526, Dca59543, Dca59607, Dca59611, Dca59639, Dca59660, Dca59669, Dca59671,
Dca59729, Dca59739, Dca59748, Dca59759, Dca59774, Dca59817, Dca59833, Dca59836, Dca59841, Dca59849, Dca59851, Dca59861, Dca59870, Dca59871, Dca59879, Dca59880, Dca59884, Dca59888, Dca59900, Dca59918, Dca59928, Dca59934, Dca59945, Dca59993, Dca60004,
Dca60037, Dca60072, Dca60077, Dca60078, Dca60092, Dca60097, Dca60136, Dca60149, Dca60150, Dca60155, Dca60162, Dca60196, Dca60198, Dca60199, Dca60207, Dca60220, Dca60246, Dca60253, Dca60269, Dca60282, Dca60292, Dca60294, Dca60313, Dca60331, Dca60333,
Dca60360, Dca60364, Dca60368, Dca60372, Dca60385, Dca60386, Dca6039, Dca60392, Dca60395, Dca60397, Dca60408, Dca60418, Dca6042, Dca60423, Dca60425, Dca60434, Dca60464, Dca60470, Dca60490, Dca60514, Dca60562, Dca60587, Dca60594, Dca60626, Dca60661,
Dca60674, Dca60689, Dca6074, Dca6075, Dca60816, Dca60820, Dca60828, Dca60835, Dca60847, Dca60876, Dca60889, Dca60909, Dca60910, Dca60927, Dca60931, Dca60941, Dca60943, Dca60951, Dca6096, Dca6097, Dca6102, Dca61022, Dca61025, Dca61028, Dca61032,
Dca61038, Dca61041, Dca61045, Dca61060, Dca61069, Dca6107, Dca61081, Dca61109, Dca61124, Dca61138, Dca61149, Dca61151, Dca61170, Dca61178, Dca61179, Dca61185, Dca61192, Dca6120, Dca61203, Dca61208, Dca61225, Dca61241, Dca61244, Dca61270, Dca61272,
Dca61276, Dca61290, Dca61298, Dca613, Dca61307, Dca61322, Dca61332, Dca61336, Dca61362, Dca61391, Dca61406, Dca6141, Dca61444, Dca61446, Dca61488, Dca6151, Dca61513, Dca61537, Dca61538, Dca6154, Dca61547, Dca6155, Dca61551, Dca61580, Dca61586,
Dca61602, Dca61628, Dca61635, Dca61697, Dca61717, Dca6172, Dca61722, Dca61736, Dca61739, Dca61772, Dca61791, Dca61805, Dca61820, Dca61834, Dca61848, Dca61849, Dca61864, Dca61868, Dca61872, Dca61900, Dca61905, Dca61955, Dca61956, Dca61963, Dca61964,
Dca61970, Dca61972, Dca61984, Dca62000, Dca62009, Dca6201, Dca62012, Dca62016, Dca62058, Dca62079, Dca62128, Dca62131, Dca62157, Dca62169, Dca62171, Dca62175, Dca62176, Dca62227, Dca62273, Dca62282, Dca62298, Dca62330, Dca6234, Dca6235, Dca62351,
Dca62391, Dca62392, Dca62398, Dca62400, Dca62411, Dca62412, Dca62414, Dca62418, Dca62427, Dca6246, Dca62485, Dca62526, Dca62618, Dca6295, Dca6317, Dca6354, Dca636, Dca6367, Dca6368, Dca6369, Dca6391, Dca6399, Dca64, Dca6400, Dca643,
Dca6441, Dca6478, Dca6489, Dca6494, Dca6498, Dca6499, Dca65, Dca6515, Dca6516, Dca6521, Dca6541, Dca6544, Dca6573, Dca6574, Dca658, Dca6593, Dca6596, Dca6598, Dca6615, Dca6627, Dca6646, Dca6649, Dca6682, Dca670, Dca6723,
Dca6728, Dca675, Dca6786, Dca6790, Dca6791, Dca6793, Dca682, Dca6827, Dca6841, Dca6848, Dca6857, Dca6859, Dca6872, Dca6873, Dca6927, Dca693, Dca694, Dca6948, Dca6961, Dca6986, Dca699, Dca7027, Dca7029, Dca7045, Dca7051,
Dca7054, Dca7063, Dca71, Dca7120, Dca7163, Dca7190, Dca7196, Dca7198, Dca72, Dca7202, Dca7213, Dca727, Dca7300, Dca7313, Dca7320, Dca7325, Dca7326, Dca7336, Dca7359, Dca7372, Dca7373, Dca7380, Dca7422, Dca7427, Dca7440,
Dca7456, Dca7463, Dca7464, Dca7477, Dca7495, Dca7497, Dca7524, Dca7581, Dca7588, Dca7592, Dca76, Dca7602, Dca7606, Dca7634, Dca7645, Dca7649, Dca765, Dca7656, Dca7668, Dca7669, Dca7695, Dca7701, Dca7703, Dca7704, Dca7711,
Dca7718, Dca7739, Dca7742, Dca7744, Dca7750, Dca7755, Dca7766, Dca7815, Dca7816, Dca782, Dca7829, Dca7830, Dca7831, Dca7836, Dca7843, Dca7844, Dca7845, Dca785, Dca786, Dca7866, Dca7869, Dca7885, Dca7887, Dca7888, Dca7927,
Dca7929, Dca7936, Dca7949, Dca7978, Dca7988, Dca7994, Dca7998, Dca8008, Dca8010, Dca8018, Dca8019, Dca8030, Dca8039, Dca8040, Dca8045, Dca8067, Dca8113, Dca8140, Dca8169, Dca8175, Dca8184, Dca8186, Dca8260, Dca8262, Dca8263,
Dca8266, Dca8273, Dca8297, Dca8310, Dca8323, Dca8349, Dca8351, Dca8355, Dca8361, Dca8369, Dca8378, Dca8402, Dca842, Dca8439, Dca845, Dca8460, Dca8476, Dca8492, Dca8518, Dca8522, Dca853, Dca8531, Dca8537, Dca8541, Dca855,
Dca8562, Dca858, Dca8635, Dca8646, Dca8656, Dca8662, Dca8666, Dca8671, Dca8680, Dca8688, Dca8690, Dca8692, Dca8762, Dca8776, Dca8781, Dca8788, Dca8791, Dca8792, Dca88, Dca8812, Dca8816, Dca8866, Dca8902, Dca8906, Dca8928,
Dca8931, Dca8937, Dca894, Dca8940, Dca8956, Dca898, Dca9020, Dca9021, Dca9036, Dca9106, Dca9117, Dca9123, Dca9130, Dca9140, Dca9141, Dca9170, Dca9179, Dca920, Dca9222, Dca9243, Dca9249, Dca930, Dca9301, Dca9315, Dca9318,
Dca9320, Dca9327, Dca9329, Dca9335, Dca9336, Dca9340, Dca9342, Dca9363, Dca9393, Dca9407, Dca9445, Dca9456, Dca947, Dca9479, Dca9492, Dca95, Dca9534, Dca9540, Dca9541, Dca9550, Dca9569, Dca957, Dca9572, Dca9575, Dca9588,
Dca9625, Dca9645, Dca9658, Dca9721, Dca9722, Dca9723, Dca9730, Dca9733, Dca976, Dca9770, Dca978, Dca9784, Dca98, Dca982, Dca9832, Dca9839, Dca9878, Dca99, Dca9905, Dca9907, Dca9916, Dca9926, Dca9966, Dca9981
